Organism: Saccharomycodes ludwigii. Proteins placed by automatic annotation (unreviewed entries).

Sub-pathway: pyridoxal 5'-phosphate from pyridoxine 5'-phosphate
Step 1 of 1: pyridoxal 5'-phosphate synthase (EC 1.4.3.5). Genes: SCODWIG_02158 (A0A376B6R3)
  pyridoxine 5'-phosphate + O2 = pyridoxal 5'-phosphate + H2O2 [RHEA:15149]
  pyridoxamine 5'-phosphate + O2 + H2O = pyridoxal 5'-phosphate + H2O2 + NH4(+) [RHEA:15817]

Pathway: pyridoxal 5'-phosphate salvage (cofactor metabolism) in Saccharomycodes ludwigii.
